MapMan bin: RNA biosynthesis > transcriptional regulation (part 2 of 2)
Species: Eucalyptus grandis
Database: MapMan bin assignment (PLAZA 5.0)
Identifier: 15.5
Parent bin: RNA biosynthesis
Child terms with annotated genes: RNA biosynthesis > transcriptional regulation > C2C2 transcription factor superfamily (76); RNA biosynthesis > transcriptional regulation > transcription factor (E2F) (4); RNA biosynthesis > transcriptional regulation > transcription factor (EIL) (4); RNA biosynthesis > transcriptional regulation > transcription factor (GRAS) (85); RNA biosynthesis > transcriptional regulation > transcription factor (HSF) (36); RNA biosynthesis > transcriptional regulation > transcription factor (MADS/AGL) (98); RNA biosynthesis > transcriptional regulation > transcription factor (C2H2-ZF) (100); RNA biosynthesis > transcriptional regulation > transcription factor (C3H-ZF) (40); RNA biosynthesis > transcriptional regulation > transcription factor (NAC) (163); RNA biosynthesis > transcriptional regulation > transcription factor (SBP) (16); RNA biosynthesis > transcriptional regulation > transcription factor (TCP) (16); RNA biosynthesis > transcriptional regulation > MYB  transcription factor superfamily (240); RNA biosynthesis > transcriptional regulation > transcription factor (Trihelix) (19); RNA biosynthesis > transcriptional regulation > transcription factor (TUB) (9); RNA biosynthesis > transcriptional regulation > WRKY transcription factor activity (85); RNA biosynthesis > transcriptional regulation > transcription factor (ARR-B) (6); RNA biosynthesis > transcriptional regulation > transcription factor (AS2/LOB) (37); RNA biosynthesis > transcriptional regulation > transcription factor (ARID) (5); RNA biosynthesis > transcriptional regulation > transcription factor (CAMTA) (6); RNA biosynthesis > transcriptional regulation > transcription factor (ELF3) (2); RNA biosynthesis > transcriptional regulation > transcription factor (GeBP) (2); RNA biosynthesis > transcriptional regulation > transcription factor (PHD) (8); RNA biosynthesis > transcriptional regulation > Homeobox  transcription factor superfamily (82); RNA biosynthesis > transcriptional regulation > transcription factor (bHLH) (158); RNA biosynthesis > transcriptional regulation > transcription factor (S1Fa) (1); RNA biosynthesis > transcriptional regulation > transcription factor (BBR/BPC) (5); RNA biosynthesis > transcriptional regulation > transcription factor (BSD) (7); RNA biosynthesis > transcriptional regulation > transcription factor (VOZ) (3); RNA biosynthesis > transcriptional regulation > transcription factor (OFP) (15); RNA biosynthesis > transcriptional regulation > phosphatase-type transcription factor (DBP) (7); RNA biosynthesis > transcriptional regulation > transcription factor (BZR) (6); RNA biosynthesis > transcriptional regulation > transcription factor (LFY) (1); RNA biosynthesis > transcriptional regulation > transcription factor (LIM) (9); RNA biosynthesis > transcriptional regulation > bZIP  transcription factor superfamily (71); RNA biosynthesis > transcriptional regulation > transcription factor (HRT) (1); RNA biosynthesis > transcriptional regulation > transcription factor (PLATZ) (14); RNA biosynthesis > transcriptional regulation > transcription factor (ULT) (2); RNA biosynthesis > transcriptional regulation > transcription factor (TIFY) (13); RNA biosynthesis > transcriptional regulation > transcription factor (FRS/FRF) (45); RNA biosynthesis > transcriptional regulation > transcription factor (SRS) (6); RNA biosynthesis > transcriptional regulation > transcription factor (SAP) (1); RNA biosynthesis > transcriptional regulation > transcription factor (HUA2) (2); RNA biosynthesis > transcriptional regulation > NF-Y transcription factor complex (28); RNA biosynthesis > transcriptional regulation > B3  transcription factor superfamily (82); RNA biosynthesis > transcriptional regulation > GRF-GIF transcription factor complex (10); RNA biosynthesis > transcriptional regulation > transcriptional repression (30); RNA biosynthesis > transcriptional regulation > transcriptional co-activator (BET/GTE) (10); RNA biosynthesis > transcriptional regulation > transcriptional co-activator (P15) (4); RNA biosynthesis > transcriptional regulation > transcriptional co-regulator (Pirin) (3); RNA biosynthesis > transcriptional regulation > NIN-like  transcription factor superfamily (10); RNA biosynthesis > transcriptional regulation > AP2/ERF  transcription factor superfamily (141); RNA biosynthesis > transcriptional regulation > AHL transcription factor superfamily (24); RNA biosynthesis > transcriptional regulation > transcription factor (TCX/CPP) (5)

RNA biosynthesis > transcriptional regulation > WRKY transcription factor activity, continued:
- LOC104435925 (WRKY transcription factor 44)
- LOC104436089 (probable WRKY transcription factor 32)
- LOC104436327 (probable WRKY transcription factor 50)
- LOC104437527 (probable WRKY transcription factor 32)
- LOC104437598 (probable WRKY transcription factor 60)
- LOC104438384 (probable WRKY transcription factor 17)
- LOC104439453 (probable WRKY transcription factor 40)
- LOC104439811 (WRKY transcription factor WRKY76)
- LOC104440821 (WRKY transcription factor 71)
- LOC104441359 (probable WRKY transcription factor 12)
- LOC104441711 (probable WRKY transcription factor 24)
- LOC104441713 (WRKY transcription factor 22)
- LOC104441976 (WRKY transcription factor 71)
- LOC104442018 (protein HAIKU1)
- LOC104442133 (WRKY transcription factor 22)
- LOC104442135 (probable WRKY transcription factor 75)
- LOC104442163 (probable WRKY transcription factor 53)
- LOC104443071 (WRKY transcription factor WRKY76)
- LOC104443402 (probable WRKY transcription factor 24)
- LOC104443404 (WRKY transcription factor 22)
- LOC104443982 (probable WRKY transcription factor 53)
- LOC104445025 (probable WRKY transcription factor 65)
- LOC104445691 (probable WRKY transcription factor 31)
- LOC104447869 (probable WRKY transcription factor 7)
- LOC104447985 (VQ motif-containing protein 9)
- LOC104448155 (probable WRKY transcription factor 20)
- LOC104448165 (probable WRKY transcription factor 27)
- LOC104448210 (probable WRKY transcription factor 31)
- LOC104448464 (VQ motif-containing protein 4)
- LOC104449064 (probable WRKY transcription factor 2)
- LOC104450286 (probable WRKY transcription factor 20)
- LOC104450623 (probable WRKY transcription factor 40)
- LOC104452738 (probable WRKY transcription factor 9)
- LOC104453908 (probable WRKY transcription factor 57)
- LOC104453915 (probable WRKY transcription factor 3)
- LOC104453974 (WRKY transcription factor 72A)
- LOC104454470 (WRKY transcription factor 55)
- LOC104454471 (probable WRKY transcription factor 70)
- LOC104456669 (WRKY transcription factor 23)
- LOC104456678 (WRKY transcription factor 68)
- LOC120295620 (probable WRKY transcription factor 41)

RNA biosynthesis > transcriptional regulation > transcription factor (ARR-B) (6):
- LOC104440295 (two-component response regulator ARR2)
- LOC104438420 (two-component response regulator ARR12)
- LOC104453652 (two-component response regulator ORR21)
- LOC104415726 (two-component response regulator ORR26)
- LOC104415725 (two-component response regulator ARR11)
- LOC104436113 (two-component response regulator ORR24)

RNA biosynthesis > transcriptional regulation > transcription factor (AS2/LOB) (37):
LOC104415498, LOC104454420, LOC104426236, LOC104454318, LOC104444839, LOC104433279, Eucgr.E04355, LOC104447816, LOC104427686, LOC104457394, LOC104422106, LOC104425296, LOC104425786, LOC104419228, LOC108955796, Eucgr.L00754, Eucgr.E02056, LOC104444343, LOC104437283, LOC104454412, LOC104427927, LOC104421817, LOC104449427, LOC104420668, LOC104422646,
LOC104434107, LOC104432844, LOC104445858, LOC104453101, LOC104434135, LOC104453796, LOC104422633, LOC104450999, LOC104444342, LOC104444673, LOC104421045, LOC104454449

RNA biosynthesis > transcriptional regulation > transcription factor (ARID) (5):
LOC104443428, LOC104419553, LOC104419058, LOC104442115, LOC104448959

RNA biosynthesis > transcriptional regulation > transcription factor (CAMTA) (6):
Eucgr.L00520, LOC104415225, LOC104415668, LOC104415786, LOC104419889, LOC104419906

RNA biosynthesis > transcriptional regulation > transcription factor (ELF3) (2):
- LOC104437815 (protein EARLY FLOWERING 3)
- LOC104449937 (protein HEADING DATE 3B)

RNA biosynthesis > transcriptional regulation > transcription factor (GeBP) (2):
- LOC104434041 (probable transcription factor At1g61730)
- LOC104447391 (probable transcription factor At1g61730)

RNA biosynthesis > transcriptional regulation > transcription factor (PHD) (8):
- Eucgr.J01636
- LOC104417990 (PHD finger protein At1g33420)
- LOC104421253 (DDT domain-containing protein PTM)
- LOC104421485 (DDT domain-containing protein PTM)
- LOC104423733 (PHD finger protein MALE MEIOCYTE DEATH 1)
- LOC104433007 (PHD finger protein MALE STERILITY 1)
- LOC104450746 (PHD finger protein At1g33420)
- LOC104455622 (PHD finger protein MALE MEIOCYTE DEATH 1)

RNA biosynthesis > transcriptional regulation > Homeobox  transcription factor superfamily (82):
LOC104438257, LOC104441811, Eucgr.H01192, LOC104446987, LOC104436997, LOC104448012, Eucgr.K01847, LOC104415760, LOC104445036, LOC104425958, LOC104419353, LOC104432746, LOC104435899, LOC104437685, LOC104456381, LOC104449909, LOC120296262, LOC104442043, LOC104437829, LOC104418411, LOC104448762, LOC120288155, LOC104419278, LOC104442068, LOC104422755,
LOC104443380, LOC104445739, LOC104443662, LOC104419736, LOC104436260, LOC104419057, LOC104419765, LOC104435350, LOC104426425, LOC104449311, LOC104453714, Eucgr.I02255, LOC104441725, LOC104422947, LOC104441435, LOC104447808, LOC104452001, LOC104418856, LOC104438645, LOC104436149, LOC104453357, LOC104421472, LOC104447992, LOC104421354, Eucgr.C03134,
LOC104453129, LOC104440709, LOC104456860, LOC104441939, WOX13.2, LOC104455787, LOC104427157, LOC104424397, LOC104439742, LOC104455619, LOC104453966, LOC104456814, LOC104454376, LOC104437634, Eucgr.J01344, LOC104419787, LOC104442635, LOC104451724, LOC104433601, LOC104449887, Eucgr.I00022, LOC104456408, LOC104432880, LOC104444435, LOC104442396,
LOC104445990, LOC104452455, LOC104422596, Eucgr.H02544, LOC104449225, LOC104414169, LOC104414672

RNA biosynthesis > transcriptional regulation > transcription factor (bHLH) (158):
Eucgr.B01225, Eucgr.D00877, Eucgr.E04246, Eucgr.F04044, Eucgr.H00724, Eucgr.H02048, Eucgr.H02398, Eucgr.H02602, Eucgr.J01563, Eucgr.K01037, Eucgr.K02466, LOC104414080, LOC104414081, LOC104414082, LOC104414242, LOC104414395, LOC104414676, LOC104414889, LOC104415237, LOC104415432, LOC104415534, LOC104415758, LOC104416198, LOC104416928, LOC104416930,
LOC104416931, LOC104416932, LOC104416934, LOC104417115, LOC104417858, LOC104418377, LOC104418401, LOC104418587, LOC104418663, LOC104418687, LOC104418764, LOC104418845, LOC104419355, LOC104419419, LOC104419452, LOC104419544, LOC104419656, LOC104420427, LOC104420810, LOC104421043, LOC104421058, LOC104421545, LOC104421594, LOC104421695, LOC104421895,
LOC104424361, LOC104424817, LOC104424927, LOC104424987, LOC104425363, LOC104425693, LOC104425794, LOC104425970, LOC104425992, LOC104426274, LOC104426324, LOC104426604, LOC104426866, LOC104427258, LOC104427410, LOC104427819, LOC104427821, LOC104427822, LOC104428003, LOC104429872, LOC104431553, LOC104432339, LOC104432984, LOC104433344, LOC104433351,
LOC104433585, LOC104433614, LOC104433824, LOC104434051, LOC104434196, LOC104434287, LOC104435920, LOC104435996, LOC104436100, LOC104436749, LOC104437326, LOC104437555, LOC104438258, LOC104439530, LOC104440181, LOC104440911, LOC104441008, LOC104441160, LOC104441582, LOC104441743, LOC104441827, LOC104442098, LOC104442276, LOC104442415, LOC104442543,
LOC104442571, LOC104443332, LOC104443355, LOC104443542, LOC104443754, LOC104443817, LOC104443957, LOC104444103, LOC104445001, LOC104445266, LOC104445267, LOC104445269, LOC104445270, LOC104445453, LOC104445486, LOC104445532, LOC104445790, LOC104445939, LOC104446164, LOC104446165, LOC104446166, LOC104446167, LOC104446168, LOC104446171, LOC104447441,
LOC104447801, LOC104448015, LOC104448053, LOC104448996, LOC104449163, LOC104449203, LOC104449235, LOC104449268, LOC104449701, LOC104449938, LOC104450181, LOC104450204, LOC104450768, LOC104451148, LOC104451809, LOC104453087, LOC104453338, LOC104453406, LOC104453531, LOC104453821, LOC104453965, LOC104454437, LOC104454673, LOC104455378, LOC104455517,
LOC104456111, LOC104456124, LOC104456504, LOC104456561, LOC104457006, LOC104457111, LOC120290849, LOC120294973

RNA biosynthesis > transcriptional regulation > transcription factor (S1Fa) (1):
- LOC104435758 (DNA-binding protein S1FA)

RNA biosynthesis > transcriptional regulation > transcription factor (BBR/BPC) (5):
LOC104418887, LOC104441262, LOC104444258, LOC104453628, LOC104456383

RNA biosynthesis > transcriptional regulation > transcription factor (BSD) (7):
- LOC104453871 (uncharacterized LOC104453871)
- LOC104457031 (BSD domain-containing protein 1)
- LOC104414932 (uncharacterized LOC104414932)
- LOC104425736 (hypothetical protein)
- LOC104421021 (uncharacterized LOC104421021)
- LOC104447795 (uncharacterized LOC104447795)
- LOC104418424 (uncharacterized LOC104418424)

RNA biosynthesis > transcriptional regulation > transcription factor (VOZ) (3):
- Eucgr.A01885
- Eucgr.G01448
- LOC104445221 (transcription factor VOZ1)

RNA biosynthesis > transcriptional regulation > transcription factor (OFP) (15):
- LOC104421147 (transcription repressor OFP13)
- LOC104425102 (transcription repressor OFP3)
- Eucgr.E03982
- LOC104435754 (transcription repressor OFP1)
- LOC104447214 (transcription repressor OFP15)
- LOC104442932 (probable transcription repressor OFP9)
- LOC104449862 (transcription repressor OFP14)
- LOC104438283 (transcription repressor OFP8)
- LOC104414798 (transcription repressor OFP16)
- LOC104435716 (transcription repressor OFP6)
- LOC104447202 (transcription repressor OFP6)
- LOC104451730 (transcription repressor OFP7)
- LOC104432296 (transcription repressor OFP1)
- LOC104440871 (transcription repressor OFP5)
- LOC104421335 (transcription repressor OFP6)

RNA biosynthesis > transcriptional regulation > phosphatase-type transcription factor (DBP) (7):
- LOC104415268 (probable protein phosphatase 2C 49)
- LOC104419569 (probable protein phosphatase 2C 47)
- LOC104426847 (probable protein phosphatase 2C 49)
- LOC104436158 (probable protein phosphatase 2C 27)
- LOC104439894 (probable protein phosphatase 2C 22)
- LOC104448944 (probable protein phosphatase 2C 27)
- LOC104453495 (probable protein phosphatase 2C 27)

RNA biosynthesis > transcriptional regulation > transcription factor (BZR) (6):
LOC104440868, LOC104443283, LOC104443442, LOC104448733, LOC104450071, LOC104456849

RNA biosynthesis > transcriptional regulation > transcription factor (LFY) (1):
- LOC104427638 (leafy/floricaula homolog FL1)

RNA biosynthesis > transcriptional regulation > transcription factor (LIM) (9):
Eucgr.I01055, LOC104418367, LOC104426294, LOC104441772, LOC104443209, LOC104443466, LOC104447790, LOC104449254, LOC104454362

RNA biosynthesis > transcriptional regulation > bZIP  transcription factor superfamily (71):
Eucgr.D00737, Eucgr.G02751, Eucgr.K01822, Eucgr.L01789, Eucgr.L02536, LOC104414037, LOC104415230, LOC104415815, LOC104415975, LOC104416357, LOC104417652, LOC104418732, LOC104418851, LOC104418889, LOC104418944, LOC104419468, LOC104419702, LOC104419984, LOC104420989, LOC104421158, LOC104421181, LOC104421301, LOC104421417, LOC104422060, LOC104424974,
LOC104425356, LOC104425372, LOC104425421, LOC104426374, LOC104426820, LOC104427386, LOC104427770, LOC104429358, LOC104430407, LOC104430797, LOC104432591, LOC104433981, LOC104435578, LOC104437684, LOC104438070, LOC104438364, LOC104443387, LOC104443497, LOC104443564, LOC104443818, LOC104444073, LOC104444350, LOC104445720, LOC104448787, LOC104448857,
LOC104448967, LOC104448994, LOC104449323, LOC104449607, LOC104450095, LOC104450356, LOC104450455, LOC104451229, LOC104451818, LOC104452065, LOC104452067, LOC104452612, LOC104452736, LOC104453197, LOC104453319, LOC104453810, LOC104454461, LOC104454529, LOC104454578, LOC104456692, LOC104456861

RNA biosynthesis > transcriptional regulation > transcription factor (HRT) (1):
- LOC104436504 (protein EFFECTOR OF TRANSCRIPTION 2)

RNA biosynthesis > transcriptional regulation > transcription factor (PLATZ) (14):
- Eucgr.D01076
- Eucgr.I01026
- LOC104434035 (uncharacterized LOC104434035)
- LOC104436163 (uncharacterized LOC104436163)
- LOC104438813 (uncharacterized LOC104438813)
- LOC104440620 (uncharacterized LOC104440620)
- LOC104442025 (uncharacterized LOC104442025)
- LOC104443546 (uncharacterized LOC104443546)
- LOC104443711 (uncharacterized LOC104443711)
- LOC104444405 (uncharacterized LOC104444405)
- LOC104445824 (uncharacterized LOC104445824)
- LOC104449041 (hypothetical protein)
- LOC104450363 (uncharacterized LOC104450363)
- LOC104453640 (uncharacterized LOC104453640)

RNA biosynthesis > transcriptional regulation > transcription factor (ULT) (2):
- LOC104424866 (protein ULTRAPETALA 1)
- LOC104452082 (protein ULTRAPETALA 2)

RNA biosynthesis > transcriptional regulation > transcription factor (TIFY) (13):
LOC104449724, LOC104436365, LOC104437077, LOC104456353, LOC104453669, LOC104433718, LOC104436395, LOC104440784, LOC104453668, LOC104455574, LOC104425843, LOC104438014, LOC104444841

RNA biosynthesis > transcriptional regulation > transcription factor (FRS/FRF) (45):
- Eucgr.B01259
- Eucgr.C03166
- Eucgr.D01455
- Eucgr.E01219
- Eucgr.E01986
- Eucgr.E02845
- Eucgr.F00557
- Eucgr.G00741
- Eucgr.G01680
- Eucgr.I00733
- Eucgr.I00824
- Eucgr.I00868
- Eucgr.J01116
- Eucgr.L00168
- Eucgr.L03237
- LOC104416273 (protein FAR-RED IMPAIRED RESPONSE 1)
- LOC104419060 (protein FAR1-RELATED SEQUENCE 5)
- LOC104419061 (protein FAR1-RELATED SEQUENCE 9)
- LOC104422965 (uncharacterized LOC104422965)
- LOC104423189 (protein FAR1-RELATED SEQUENCE 6)
- LOC104423191 (protein FAR1-RELATED SEQUENCE 6)
- LOC104424188 (protein FAR1-RELATED SEQUENCE 6)
- LOC104426798 (protein FAR1-RELATED SEQUENCE 11)
- LOC104428400 (glucose-6-phosphate isomerase)
- LOC104430887 (protein FAR1-RELATED SEQUENCE 3)
- LOC104433653 (protein FAR-RED ELONGATED HYPOCOTYL 3)
- LOC104433674 (protein FAR1-RELATED SEQUENCE 2)
- LOC104433825 (protein FAR1-RELATED SEQUENCE 4)
- LOC104435004 (uncharacterized LOC104435004)
- LOC104436678 (uncharacterized LOC104436678)
- LOC104436680 (protein FAR1-RELATED SEQUENCE 1)
- LOC104437153 (protein FAR1-RELATED SEQUENCE 5-like)
- LOC104437242 (protein FAR1-RELATED SEQUENCE 6)
- LOC104438439 (protein FAR-RED IMPAIRED RESPONSE 1)
- LOC104440621 (protein FAR1-RELATED SEQUENCE 1)
- LOC104441501 (putative protein FAR1-RELATED SEQUENCE 10)
- LOC104444683 (uncharacterized LOC104444683)
- LOC104447659 (protein FAR1-RELATED SEQUENCE 5)
- LOC104450352 (protein FAR1-RELATED SEQUENCE 5)
- LOC104450584 (protein FAR1-RELATED SEQUENCE 8)
- LOC104450980 (protein FAR1-RELATED SEQUENCE 5)
- LOC104452473 (protein FAR1-RELATED SEQUENCE 11)
- LOC104454051 (protein FAR1-RELATED SEQUENCE 3)
- LOC104456603 (putative protein FAR1-RELATED SEQUENCE 10)
- LOC104456952 (protein FAR1-RELATED SEQUENCE 5)

RNA biosynthesis > transcriptional regulation > transcription factor (SRS) (6):
- LOC104418869 (protein SHI RELATED SEQUENCE 3)
- LOC104419684 (protein SHI RELATED SEQUENCE 1)
- LOC104419685 (protein SHI RELATED SEQUENCE 1)
- LOC104422734 (protein SHI RELATED SEQUENCE 1)
- LOC104423471 (protein LATERAL ROOT PRIMORDIUM 1)
- LOC104448800 (protein SHI RELATED SEQUENCE 1)

RNA biosynthesis > transcriptional regulation > transcription factor (SAP) (1):
- LOC104434564 (transcriptional regulator STERILE APETALA)

RNA biosynthesis > transcriptional regulation > transcription factor (HUA2) (2):
Eucgr.K03390 LOC104421601

RNA biosynthesis > transcriptional regulation > NF-Y transcription factor complex (28):
- LOC104448684 (nuclear transcription factor Y subunit C-2)
- LOC104426120 (nuclear transcription factor Y subunit B-5)
- LOC104441771 (nuclear transcription factor Y subunit C-3)
- LOC104449128 (nuclear transcription factor Y subunit B-2)
- LOC104446863 (nuclear transcription factor Y subunit A-10)
- LOC104425566 (nuclear transcription factor Y subunit A-10)
- LOC104435840 (nuclear transcription factor Y subunit B-1)
- LOC104428143 (nuclear transcription factor Y subunit B-3)
- LOC104450006 (nuclear transcription factor Y subunit A-3)
- LOC104436440 (nuclear transcription factor Y subunit A-3)
- LOC104456813 (nuclear transcription factor Y subunit B-1)
- LOC104415541 (nuclear transcription factor Y subunit C-3)
- LOC104425581 (nuclear transcription factor Y subunit A-7)
- LOC104443791 (nuclear transcription factor Y subunit C-2)
- LOC104445232 (nuclear transcription factor Y subunit A-7)
- LOC104432303 (nuclear transcription factor Y subunit B-4)
- LOC104434737 (nuclear transcription factor Y subunit B-5)
- LOC104415566 (nuclear transcription factor Y subunit B-5)
- Eucgr.B01299
- LOC104426152 (nuclear transcription factor Y subunit C-1)
- LOC104425955 (nuclear transcription factor Y subunit B-5-like)
- Eucgr.H03892
- LOC104454181 (nuclear transcription factor Y subunit B-1)
- LOC104421514 (nuclear transcription factor Y subunit A-1)
- LOC104447517 (nuclear transcription factor Y subunit B-6)
- LOC104454653 (nuclear transcription factor Y subunit A-9)
- LOC104416827 (nuclear transcription factor Y subunit C-1)
- LOC104418097 (nuclear transcription factor Y subunit B-7)

RNA biosynthesis > transcriptional regulation > B3  transcription factor superfamily (82):
Eucgr.D00053, Eucgr.E01934, Eucgr.E01937, Eucgr.E01938, Eucgr.E01939, Eucgr.E01947, Eucgr.E01948, Eucgr.E02013, Eucgr.E02029, Eucgr.E02039, Eucgr.E02044, Eucgr.E02045, Eucgr.E02046, Eucgr.E02047, Eucgr.E02048, Eucgr.E02050, Eucgr.E02051, Eucgr.E02053, Eucgr.E02054, Eucgr.E02057, Eucgr.E02060, Eucgr.E02075, Eucgr.E02114, Eucgr.E02128, Eucgr.E02134,
Eucgr.E03465, Eucgr.E04371, Eucgr.E04373, Eucgr.G02345, Eucgr.H02009, Eucgr.H02901, Eucgr.L01473, Eucgr.L01801, Eucgr.L01802, Eucgr.L02104, Eucgr.L02178, Eucgr.L03694, LOC104416319, LOC104418792, LOC104421656, LOC104425067, LOC104427640, LOC104427963, LOC104428344, LOC104429840, LOC104430822, LOC104432854, LOC104433302, LOC104433724, LOC104434142,
LOC104435571, LOC104436099, LOC104437303, LOC104438009, LOC104439058, LOC104440759, LOC104440981, LOC104441675, LOC104442536, LOC104444009, LOC104444140, LOC104445360, LOC104446309, LOC104446504, LOC104446509, LOC104446512, LOC104446514, LOC104446592, LOC104446604, LOC104447367, LOC104447772, LOC104449151, LOC104449338, LOC104449365, LOC104451962,
LOC104452379, LOC104452462, LOC104454218, LOC104454713, LOC104455371, LOC104457276, LOC120293788

RNA biosynthesis > transcriptional regulation > GRF-GIF transcription factor complex (10):
- Eucgr.L00737
- LOC104415386 (GRF1-interacting factor 1)
- LOC104432520 (GRF1-interacting factor 1)
- LOC104436427 (growth-regulating factor 1)
- LOC104437386 (growth-regulating factor 7)
- LOC104438336 (growth-regulating factor 3)
- LOC104441608 (growth-regulating factor 8)
- LOC104442361 (growth-regulating factor 5)
- LOC104447797 (growth-regulating factor 6)
- LOC104450995 (growth-regulating factor 5)

RNA biosynthesis > transcriptional regulation > transcriptional repression (30):
- Eucgr.C01404
- Eucgr.F01065
- Eucgr.H00552
- Eucgr.H00801
- LOC104414641 (topless-related protein 3)
- LOC104414756 (protein TIFY 4B)
- LOC104421074 (NF-X1-type zinc finger protein NFXL2)
- LOC104423181 (topless-related protein 4)
- LOC104424284 (protein TOPLESS-RELATED PROTEIN 2)
- LOC104424394 (probable transcriptional regulator SLK2)
- LOC104425850 (NF-X1-type zinc finger protein NFXL1)
- LOC104429923 (transcriptional corepressor LEUNIG_HOMOLOG)
- LOC104432439 (topless-related protein 3)
- LOC104433375 (ninja-family protein AFP3)
- LOC104436753 (protein SPEAR1)
- LOC104436814 (topless-related protein 4)
- LOC104437666 (uncharacterized LOC104437666)
- LOC104437709 (transcriptional corepressor LEUNIG)
- LOC104438244 (ninja-family protein mc410)
- LOC104438480 (transcriptional corepressor LEUNIG)
- LOC104438569 (uncharacterized LOC104438569)
- LOC104439218 (protein TPR3)
- LOC104448511 (uncharacterized LOC104448511)
- LOC104449647 (transcriptional corepressor SEUSS)
- LOC104450602 (protein TOPLESS)
- LOC104450883 (transcriptional corepressor SEUSS)
- LOC104455738 (ninja-family protein AFP3)
- LOC104456036 (transcriptional corepressor LEUNIG_HOMOLOG)
- LOC104456520 (ninja-family protein Os07g0602900)
- LOC104457044 (uncharacterized LOC104457044)

RNA biosynthesis > transcriptional regulation > transcriptional co-activator (BET/GTE) (10):
LOC104417107, LOC104418369, LOC104421807, LOC104422686, LOC104440834, LOC104441187, LOC104448517, LOC104449986, LOC104450298, LOC104454198

RNA biosynthesis > transcriptional regulation > transcriptional co-activator (P15) (4):
- LOC104418079 (RNA polymerase II transcriptional coactivator KIWI)
- Eucgr.D01760
- LOC104444006 (RNA polymerase II transcriptional coactivator KELP)
- LOC104443357 (uncharacterized LOC104443357)

RNA biosynthesis > transcriptional regulation > transcriptional co-regulator (Pirin) (3):
- LOC104443054 (pirin-like protein)
- LOC104448164 (pirin-like protein)
- LOC104448166 (pirin-like protein)

RNA biosynthesis > transcriptional regulation > NIN-like  transcription factor superfamily (10):
- Eucgr.C01653
- Eucgr.I00413
- Eucgr.J00345
- Eucgr.L01064
- LOC104416003 (protein NLP8)
- LOC104419030 (protein NLP2)
- LOC104444084 (protein NLP7)
- LOC104444681 (protein NLP6)
- LOC104448932 (protein NLP4)
- LOC104453473 (protein NLP2)

RNA biosynthesis > transcriptional regulation > AP2/ERF  transcription factor superfamily (141):
LOC104440056 LOC104456734 Eucgr.I01576 LOC104448481 LOC104448081 LOC104415379 LOC104442152 LOC104419520 LOC104449589 LOC104429840 LOC104416633 LOC104421542 LOC104452607 LOC104421177 LOC104456109 LOC104424314 LOC104454900 LOC104443647 LOC104450615 LOC104444905 LOC104436693 LOC104414332 LOC104417010 LOC104449143 LOC104421217
LOC104436099 LOC104425664 LOC104449907 LOC104437780 LOC104449170 LOC104422542 LOC104451646 LOC104452013 LOC104445200 LOC104449152 LOC104438773 LOC104454907 LOC104443141 LOC104449135 Eucgr.E01593 LOC104454425 LOC104453559 LOC104450655 LOC104420671 LOC104449118 LOC104449310 LOC104454908 LOC108955181 LOC104443967 LOC104449076
LOC104435021 LOC104425711 LOC104414040 LOC104447873 LOC104449126 LOC104441937 LOC104440331 LOC104433773 LOC104433731 LOC104450950 LOC104427154 LOC104454902 LOC104418338 LOC104424887 LOC104433302 LOC104418541 Eucgr.J01042 LOC104422551 LOC104450834 LOC104454905 LOC104421622 LOC104433738 LOC104436246 LOC104415512 LOC104437403
LOC104457305 LOC104427847 Eucgr.D00053 LOC104438366 LOC104449181 LOC104415103 LOC104456112 LOC104415849 LOC104438540 LOC104449236 LOC104425760 LOC120288363 LOC104447803 LOC104418258 LOC104418178 Eucgr.H00172 LOC104443140 LOC104449309 LOC104443644 LOC104445321 LOC104449198 LOC104454719 LOC104414523 LOC104449175 LOC104452608
Eucgr.E03168 LOC104434836 LOC104452389 LOC104419410 LOC104435646 Eucgr.K02952 LOC104414522 LOC104414521 LOC104439721 LOC104454178 Eucgr.E03167 LOC104420521 LOC104452015 LOC104438998 LOC104426578 LOC104432834 Eucgr.L03532 LOC104426958 LOC104437627 LOC104438997 LOC104426218 LOC104449820 Eucgr.C00590 LOC104454993 LOC104455780
LOC104441945 LOC104449822 LOC104446862 LOC104415706 LOC104447800 LOC104442998 LOC104449110 Eucgr.A02821 LOC104441682 LOC104426941 LOC104449381 Eucgr.G00391 LOC104415175 LOC104443987 LOC104453801 LOC104441655

RNA biosynthesis > transcriptional regulation > AHL transcription factor superfamily (24):
- LOC104443738 (AT-hook motif nuclear-localized protein 1)
- LOC104419557 (AT-hook motif nuclear-localized protein 10)
- LOC104438582 (AT-hook motif nuclear-localized protein 7)
- LOC104441305 (AT-hook motif nuclear-localized protein 23)
- LOC104442013 (AT-hook motif nuclear-localized protein 23)
- LOC104425035 (AT-hook motif nuclear-localized protein 16)
- LOC104442090 (AT-hook motif nuclear-localized protein 9)
- LOC104417256 (AT-hook motif nuclear-localized protein 20)
- LOC104415381 (AT-hook motif nuclear-localized protein 19)
- LOC104441846 (AT-hook motif nuclear-localized protein 1)
- LOC104450345 (AT-hook motif nuclear-localized protein 10)
- LOC104442235 (AT-hook motif nuclear-localized protein 22)
- LOC104421912 (AT-hook motif nuclear-localized protein 15)
- LOC104448956 (AT-hook motif nuclear-localized protein 10)
- LOC104443557 (AT-hook motif nuclear-localized protein 8)
- LOC104443555 (AT-hook motif nuclear-localized protein 23)
- LOC104450351 (AT-hook motif nuclear-localized protein 25)
- LOC104419059 (AT-hook motif nuclear-localized protein 25)
- LOC104452470 (uncharacterized LOC104452470)
- LOC104441752 (AT-hook motif nuclear-localized protein 5)
- LOC104441842 (AT-hook motif nuclear-localized protein 26)
- LOC104424332 (AT-hook motif nuclear-localized protein 6)
- LOC104432524 (AT-hook motif nuclear-localized protein 14)
- LOC104449531 (AT-hook motif nuclear-localized protein 6)

RNA biosynthesis > transcriptional regulation > transcription factor (TCX/CPP) (5):
LOC104414766 LOC104423912 LOC104437689 LOC104437762 LOC104439159
